# glycolysis/gluconeogenesis pathway

Organism: Mus musculus
Source: Rat Genome Database Pathway Ontology annotations
Evidence codes: IEA electronic annotation; ISO sequence orthology

Those metabolic reactions involved in the energy-yielding conversion of glucose to pyruvate or in the formation of glucose from non-carbohydrate precursors such as pyruvate, lactate, citric acid cycle intermediates, the carbon skeleton of many amino acids. While many enzymes are shared by the two pathways, a few steps are carried out by pathway-specific enzymes. The two pathways are independently regulated.

Genes annotated directly (4):
- Fbp1 (fructose bisphosphatase 1): IEA from KEGG; ISO PMID:14342527
- Mlxipl (MLX interacting protein-like): ISO PMID:11724780
- Pck1 (phosphoenolpyruvate carboxykinase 1, cytosolic): IEA from KEGG; ISO PMID:16125296
- Pfkl (phosphofructokinase, liver, B-type): IEA from KEGG; ISO PMID:14342527; ISO PMID:6458283

Genes annotated directly: IEA from KEGG (57):
Ldhal6b, Gck, Pgk1, Dld, Hk1, Acss2, Aldoc, Acss1, Dlat, Gapdh, Pfkp, Aldh3a2, G6pc1, Aldh1b1, Pck2, Pfkm, Aldh9a1, Adpgk, Aldh3a1, Hk2, Aldob, Adh4, Tpi1, Aldh3b3, Pgm1,
Eno1b, Pdha2, Eno3, Galm, Aldh3b1, Eno2, Ldhb-ps, Ldhb, Eno1, Aldh1a3, Pdha1, Pgk2, Fbp2, Gpi1, Hkdc1, Ldhc, Hk3, Pgam1, Pklr, Pdhb, Adh5, Pgam2, Bpgm, Aldh2, Adh1,
Aldoa, Pgm2, Aldh1a1, Aldh7a1, Gapdhs, Ldha, Adh7

Further genes annotated to more specific terms (15):
- Mpc1 (mitochondrial pyruvate carrier 1)
- Pank1 (pantothenate kinase 1)
- Slc37a4 (solute carrier family 37 (glucose-6-phosphate transporter), member 4)
- Slc2a2 (solute carrier family 2 (facilitated glucose transporter), member 2)
- Slc25a11 (solute carrier family 25 (mitochondrial carrier oxoglutarate carrier), member 11)
- G6pc3 (glucose 6 phosphatase, catalytic, 3)
- Pcx (pyruvate carboxylase)
- Pfkfb1 (6-phosphofructo-2-kinase/fructose-2,6-biphosphatase 1)
- Got2 (glutamatic-oxaloacetic transaminase 2, mitochondrial)
- Pfkfb4 (6-phosphofructo-2-kinase/fructose-2,6-biphosphatase 4)
- Pkm (pyruvate kinase, muscle)
- Pfkfb2 (6-phosphofructo-2-kinase/fructose-2,6-biphosphatase 2)
- Pfkfb3 (6-phosphofructo-2-kinase/fructose-2,6-biphosphatase 3)
- Got1 (glutamic-oxaloacetic transaminase 1, soluble)
- Mdh2 (malate dehydrogenase 2, NAD (mitochondrial))

Identifier: PW:0000025
Parent terms: is a glucose metabolic pathway
Child terms with annotated genes: glycolysis pathway (67); gluconeogenesis pathway (71)
